Pentose phosphate pathway - Nguyenibacter sp. L1
KEGG pathway ngu00030
Organism: Nguyenibacter sp. L1 (Prokaryotes > Bacteria > Alphaproteobacteria > Nguyenibacter)
Genes are placed on KEGG's reference pathway by orthology. The organism may not use every step.
Class: Metabolism > Carbohydrate metabolism

Pentose phosphate pathway (Pentose phosphate cycle) (module M00004, complete in this genome)
(1) beta-D-Glucose 6-phosphate => D-Glucono-1,5-lactone 6-phosphate. beta-D-Glucose 6-phosphate + NADP+ <=> D-Glucono-1,5-lactone 6-phosphate + NADPH + H+ (R02736, EC 1.1.1.363, 1.1.1.49). Catalysed by glucose-6-phosphate 1-dehydrogenase: zwf (QN315_17605), zwf (QN315_08515), zwf (QN315_10235). Alternatively: beta-D-Glucose 6-phosphate + NAD+ <=> D-Glucono-1,5-lactone 6-phosphate + NADH + H+ (R10907, EC 1.1.1.363). Catalysed by glucose-6-phosphate 1-dehydrogenase: zwf.
(2) D-Glucono-1,5-lactone 6-phosphate => 6-Phospho-D-gluconate. D-Glucono-1,5-lactone 6-phosphate + H2O <=> 6-Phospho-D-gluconate (R02035, EC 3.1.1.31). Catalysed by 6-phosphogluconolactonase: pgl (QN315_08500); 6-phosphogluconolactonase: QN315_00870.
(3) 6-Phospho-D-gluconate => D-Ribulose 5-phosphate. 6-Phospho-D-gluconate + NADP+ <=> D-Ribulose 5-phosphate + CO2 + NADPH + H+ (R01528, EC 1.1.1.44). Catalysed by 6-phosphogluconate dehydrogenase: gnd (QN315_08520). Alternatively: 6-Phospho-D-gluconate + NAD+ <=> D-Ribulose 5-phosphate + CO2 + NADH + H+ (R10221, EC 1.1.1.343). Catalysed by 6-phosphogluconate dehydrogenase: gnd.
(4) D-Ribulose 5-phosphate <=> D-Xylulose 5-phosphate (R01529, EC 5.1.3.1). Catalysed by ribulose-phosphate 3-epimerase: rpe (QN315_02960).
(5) From the product of step 3: D-Ribulose 5-phosphate <=> D-Ribose 5-phosphate. D-Ribose 5-phosphate <=> D-Ribulose 5-phosphate (R01056, EC 5.3.1.6). Catalysed by ribose 5-phosphate isomerase A: rpiA (QN315_08495).
(6) D-Ribose 5-phosphate + D-Xylulose 5-phosphate <=> Sedoheptulose 7-phosphate + D-Glyceraldehyde 3-phosphate. Sedoheptulose 7-phosphate + D-Glyceraldehyde 3-phosphate <=> D-Ribose 5-phosphate + D-Xylulose 5-phosphate (R01641, EC 2.2.1.1). Catalysed by transketolase: QN315_02525, tkt (QN315_08530).
(7) Sedoheptulose 7-phosphate + D-Glyceraldehyde 3-phosphate <=> D-Erythrose 4-phosphate + D-Fructose 6-phosphate (R08575, EC 2.2.1.2). Catalysed by transaldolase / glucose-6-phosphate isomerase: QN315_08525.
(8) D-Erythrose 4-phosphate + D-Xylulose 5-phosphate <=> D-Fructose 6-phosphate + D-Glyceraldehyde 3-phosphate. D-Fructose 6-phosphate + D-Glyceraldehyde 3-phosphate <=> D-Erythrose 4-phosphate + D-Xylulose 5-phosphate (R01067, EC 2.2.1.1). Catalysed by transketolase: QN315_02525, tkt.
(9) D-Fructose 6-phosphate <=> alpha-D-Glucose 6-phosphate. alpha-D-Glucose 6-phosphate <=> D-Fructose 6-phosphate (R13199, EC 5.3.1.9). Catalysed by transaldolase / glucose-6-phosphate isomerase: QN315_08525.
(10) alpha-D-Glucose 6-phosphate <=> beta-D-Glucose 6-phosphate (R02739, EC 5.3.1.9). Catalysed by transaldolase / glucose-6-phosphate isomerase: QN315_08525.

Entner-Doudoroff pathway, glucose-6P => glyceraldehyde-3P + pyruvate (module M00008, complete in this genome)
(1) beta-D-Glucose 6-phosphate => D-Glucono-1,5-lactone 6-phosphate. Reaction R02736 (zwf), as in step 1 of module M00004.
(2) D-Glucono-1,5-lactone 6-phosphate => 6-Phospho-D-gluconate. Reaction R02035 (pgl, QN315_00870), as in step 2 of module M00004.
(3) 6-Phospho-D-gluconate => 2-Dehydro-3-deoxy-6-phospho-D-gluconate. 6-Phospho-D-gluconate <=> 2-Dehydro-3-deoxy-6-phospho-D-gluconate + H2O (R02036, EC 4.2.1.12). Catalysed by phosphogluconate dehydratase: edd (QN315_00475), edd (QN315_09530).
(4) 2-Dehydro-3-deoxy-6-phospho-D-gluconate <=> D-Glyceraldehyde 3-phosphate + Pyruvate (R05605, EC 4.1.2.14). Catalysed by 2-dehydro-3-deoxyphosphogluconate aldolase / (4S)-4-hydroxy-2-oxoglutarate aldolase: eda (QN315_00470), eda (QN315_09535).

Further reactions
- D-Fructose 6-phosphate => D-Fructose 1,6-bisphosphate. ATP + D-Fructose 6-phosphate <=> ADP + D-Fructose 1,6-bisphosphate (R00756, EC 2.7.1.11). Catalysed by 6-phosphofructokinase 2: QN315_04495.
- D-Fructose 1,6-bisphosphate <=> D-Glyceraldehyde 3-phosphate. D-Fructose 1,6-bisphosphate <=> Glycerone phosphate + D-Glyceraldehyde 3-phosphate (R01068, EC 4.1.2.13). Catalysed by fructose-bisphosphate aldolase, class I: QN315_13775.
- D-Ribose 5-phosphate <=> 5-Phospho-alpha-D-ribose 1-diphosphate. ATP + D-Ribose 5-phosphate <=> AMP + 5-Phospho-alpha-D-ribose 1-diphosphate (R01049, EC 2.7.6.1). Catalysed by ribose-phosphate pyrophosphokinase: prs (QN315_04500), QN315_06225.
- D-Xylulose 5-phosphate => D-Glyceraldehyde 3-phosphate. D-Xylulose 5-phosphate + Orthophosphate <=> Acetyl phosphate + D-Glyceraldehyde 3-phosphate + H2O (R01621, EC 4.1.2.9). Catalysed by xylulose-5-phosphate/fructose-6-phosphate phosphoketolase: QN315_11420.
- D-Fructose 1,6-bisphosphate => D-Fructose 6-phosphate. D-Fructose 1,6-bisphosphate + H2O <=> D-Fructose 6-phosphate + Orthophosphate (R00762, EC 3.1.3.11). Catalysed by fructose-1,6-bisphosphatase II / sedoheptulose-1,7-bisphosphatase: glpX (QN315_08170).
- alpha-D-Glucose 6-phosphate <=> beta-D-Fructose 6-phosphate (R02740, EC 5.3.1.9). Catalysed by transaldolase / glucose-6-phosphate isomerase: QN315_08525.
- D-Gluconic acid => 6-Phospho-D-gluconate. ATP + D-Gluconic acid <=> ADP + 6-Phospho-D-gluconate (R01737, EC 2.7.1.12). Catalysed by gluconokinase: QN315_18210, QN315_08490.
- D-Gluconic acid => 2-Keto-D-gluconic acid. D-Gluconic acid + FAD <=> 2-Keto-D-gluconic acid + FADH2 (R01741, EC 1.1.99.3). Catalysed by gluconate 2-dehydrogenase alpha chain: QN315_15890; gluconate 2-dehydrogenase gamma chain: QN315_15885.
- D-Glucono-1,5-lactone => D-Gluconic acid. D-Glucono-1,5-lactone + H2O <=> D-Gluconic acid (R01519, EC 3.1.1.17). Catalysed by gluconolactonase: QN315_13670.
- D-Ribose <=> D-Ribose 5-phosphate. ATP + D-Ribose <=> ADP + D-Ribose 5-phosphate (R01051, EC 2.7.1.15). Catalysed by ribokinase: QN315_17890.
- beta-D-Glucose <=> D-Glucono-1,5-lactone. beta-D-Glucose + NAD+ <=> D-Glucono-1,5-lactone + NADH + H+ (R01520, EC 1.1.1.47). Catalysed by glucose 1-dehydrogenase: QN315_03430.
- beta-D-Glucose <=> D-Glucono-1,5-lactone. beta-D-Glucose + NADP+ <=> D-Glucono-1,5-lactone + NADPH + H+ (R01521, EC 1.1.1.47). Catalysed by glucose 1-dehydrogenase: QN315_03430.
- Deoxyribose <=> 2-Deoxy-D-ribose 5-phosphate. 2-Deoxy-D-ribose 5-phosphate + ADP <=> Deoxyribose + ATP (R02750, EC 2.7.1.15). Catalysed by ribokinase: QN315_17890.
- D-Glucose => D-Glucono-1,5-lactone. D-Glucose + Ubiquinone <=> D-Glucono-1,5-lactone + Ubiquinol (R06620, EC 1.1.5.2). Catalysed by quinoprotein glucose dehydrogenase: QN315_17010.

Modules complete in this genome
- Pentose phosphate pathway (Pentose phosphate cycle) (M00004)
- PRPP biosynthesis, ribose-5P => PRPP (M00005)
- Pentose phosphate pathway, oxidative phase, glucose-6P => ribulose-5P (M00006)
- Pentose phosphate pathway, non-oxidative phase, fructose-6P => ribose-5P (M00007)
- Entner-Doudoroff pathway, glucose-6P => glyceraldehyde-3P + pyruvate (M00008)
